# Glycerolipid metabolism - Apirhabdus apintestini
KEGG pathway aapt00561
Organism: Apirhabdus apintestini (Prokaryotes > Bacteria > Enterobacteria > Apirhabdus)
The steps and any description are KEGG's general ones. This genome's genes are matched to them by orthology.
Only part of this genome's gene assignments is listed here.
Class: Metabolism > Lipid metabolism

## Reactions
  1,2-Diacyl-sn-glycerol => Phosphatidate. ATP + 1,2-Diacyl-sn-glycerol <=> ADP + Phosphatidate (R02240, EC 2.7.1.107). Catalysed by diacylglycerol kinase (ATP): QNH14_00145.
  Acyl-[acyl-carrier protein] => Acyl phosphate. Acyl-[acyl-carrier protein] + Orthophosphate <=> Acyl phosphate + Acyl-carrier protein (R12240, EC 2.3.1.274). Catalysed by phosphate acyltransferase: plsX (QNH14_10150).
